Organism: Lolium perenne
Source: MapMan bin assignment (PLAZA 5.0)

Genes assigned to this bin (9):
V3.Lp_chr1_0G11782, V3.Lp_chr1_0G14624, V3.Lp_chr2_0G18384, V3.Lp_chr2_0G24732, V3.Lp_chr2_0G550, V3.Lp_chr3_0G14670, V3.Lp_chr3_0G7728, V3.Lp_chr4_0G19838, V3.Lp_chr5_0G9042

MapMan bin: Protein modification > phosphorylation > TKL protein kinase superfamily > LRR-VI protein kinase families > protein kinase (LRR-VI-2)
Identifier: 18.4.1.6.2
Parent bin: Protein modification > phosphorylation > TKL protein kinase superfamily > LRR-VI protein kinase families
